One subsystem of AGORA2 Coprococcus comes ERR1204042, a genome-scale metabolic model of Coprococcus comes ERR1204042, version 2.01: 18 reactions.

1. Chorismate pyruvate lyase, EC 4.1.3.40
   chorismate => 4-hydroxybenzoate + Pyruvate  (cytosol)

2. Hydroxybenzoate octaprenyltransferase, EC 2.5.1.39
   4-hydroxybenzoate + all-trans-Octaprenyl diphosphate => 3-Octaprenyl-4-hydroxybenzoate + Diphosphate  (cytosol)

3. Octaprenyl-hydroxybenzoate decarboxylase, EC 4.1.1.-
   3-Octaprenyl-4-hydroxybenzoate + proton => 2-Octaprenylphenol + Carbon dioxide  (cytosol)

4. 2-Octaprenylphenol hydroxylase (anaerobic)
   2-Octaprenylphenol + 2 ATP + 3 Water + Nicotinamide adenine dinucleotide => 2-Octaprenyl-6-hydroxyphenol + 2 ADP + 3 proton + Nicotinamide adenine dinucleotide - reduced + 2 hydrogenphosphate  (cytosol)

5. 2-octaprenyl-6-hydroxyphenol methylase, EC 2.1.1.222, 2.1.1.64
   2-Octaprenyl-6-hydroxyphenol + S-Adenosyl-L-methionine => 2-Octaprenyl-6-methoxyphenol + S-Adenosyl-L-homocysteine + proton  (cytosol)

6. 2-octaprenyl-6-methoxyphenol hydroxylase (anaerobic), EC 1.14.13.-
   2-Octaprenyl-6-methoxyphenol + 2 ATP + 3 Water + Nicotinamide adenine dinucleotide => 2-Octaprenyl-6-methoxy-1,4-benzoquinol + 2 ADP + 3 proton + Nicotinamide adenine dinucleotide - reduced + 2 hydrogenphosphate  (cytosol)

7. 2-Octaprenyl-6-methoxy-benzoquinol methylase, EC 2.1.1.201
   2-Octaprenyl-6-methoxy-1,4-benzoquinol + S-Adenosyl-L-methionine => 2-Octaprenyl-3-methyl-6-methoxy- 1,4-benzoquinol + S-Adenosyl-L-homocysteine + proton  (cytosol)

8. 2-Octaprenyl-3-methyl-6-methoxy-1,4-benzoquinol hydroxylase (anaerobic), EC 1.14.13.-
   2-Octaprenyl-3-methyl-6-methoxy- 1,4-benzoquinol + 2 ATP + 3 Water + Nicotinamide adenine dinucleotide => 2-Octaprenyl-3-methyl-5-hydroxy-6-methoxy-1,4-benzoquinol + 2 ADP + 3 proton + Nicotinamide adenine dinucleotide - reduced + 2 hydrogenphosphate  (cytosol)

9. 3-Dimethylubiquinonol 3-methyltransferase, EC 2.1.1.64
   2-Octaprenyl-3-methyl-5-hydroxy-6-methoxy-1,4-benzoquinol + S-Adenosyl-L-methionine => S-Adenosyl-L-homocysteine + proton + Ubiquinol-8  (cytosol)

10. S-adenosylmethione:2-demthylmenaquinone methyltransferase (menaquinone 7), reversed, EC 2.1.1.163
   S-Adenosyl-L-homocysteine + proton + Menaquinone 7 => 2-Demethylmenaquinone 7 + S-Adenosyl-L-methionine  (cytosol)

11. 1,4-dihydroxy-2-naphthoate polyprenyltransferase, EC 2.5.1.74
   2-Demethylmenaquinone 7 + Carbon dioxide + Nicotinamide adenine dinucleotide - reduced + Diphosphate => 1,4-Dihydroxy-2-naphthoate + all-trans-Heptaprenyl diphosphate + Nicotinamide adenine dinucleotide  (cytosol)

12. 1,4-dihydroxy-2-naphthoate octaprenyltransferase, EC 2.5.1.74
   1,4-Dihydroxy-2-naphthoate + proton + all-trans-Octaprenyl diphosphate => 2-Demethylmenaquinol 8 + Carbon dioxide + Diphosphate  (cytosol)

13. S-adenosylmethione:2-demthylmenaquinone methyltransferase (menaquinone 8)
   2-Demethylmenaquinone 8 + S-Adenosyl-L-methionine => S-Adenosyl-L-homocysteine + proton + Menaquinone 8  (cytosol)

14. 2 succinyl 6 hydroxy 2 4 cyclohexadiene 1 carboxylate synthase, EC 4.2.99.20, 2.2.1.9
   2-Oxoglutarate + proton + Isochorismate <=> 2-Succinyl-6-hydroxy-2,4-cyclohexadiene-1-carboxylate + Carbon dioxide + Pyruvate  (cytosol)

15. O-succinylbenzoate-CoA synthase, EC 4.2.1.-
   2-Succinyl-6-hydroxy-2,4-cyclohexadiene-1-carboxylate => Water + o-Succinylbenzoate  (cytosol)

16. o-succinylbenzoate-CoA ligase, EC 6.2.1.26
   ATP + Coenzyme A + o-Succinylbenzoate => AMP + Diphosphate + O-Succinylbenzoyl-CoA  (cytosol)

17. naphthoate synthase, EC 4.1.3.36
   O-Succinylbenzoyl-CoA => Coenzyme A + 1,4-Dihydroxy-2-naphthoate  (cytosol)

18. isochorismate synthase, EC 5.4.99.6
   chorismate <=> Isochorismate  (cytosol)

Subsystem: Ubiquinone and other terpenoid-quinone biosynthesis